MapMan bin: DNA damage response > DNA-protein crosslink (DPC) repair > protein component peptidase (WSS1a)
Species: Chlamydomonas reinhardtii
Database: MapMan bin assignment (PLAZA 5.0)
Identifier: 14.10.2
Parent bin: DNA damage response > DNA-protein crosslink (DPC) repair

Genes assigned to this bin (1):
- CHLRE_07g333850v5 (uncharacterized protein)
